urea degradation II

Organism: Zea mays
Source: MaizeCyc Gramene table (computationally predicted pathway/genome database)

Identifier: PWY-5704
Pathway class: Urea Degradation
Evidence in the reference record: computational

Summary (from the reference record of this pathway):
Many organisms possess enzymes for the transformation of urea into ammonia and CO2. and urea carboxylase, respectively. urease catalyzes the ATP independent cleavage of the amide bonds of urea, forming ammonia and CO2 in a single step. Ureases have been described in plants, fungi, and bacteria, and have been extensively characterized. This enzyme is nickel dependent, and a number of accessory proteins are necessary for formation of the active enzyme [PMID 12896998, 17205208]. The enzyme is particularly important for the human pathogen Helicobacter pylori, which uses ammonia production by urease for raising the pH in its microenvironment, as well as for controlling the pH homeostasis within the cell [PMID 17464061]. In that organism, urease accounts for 10–15% of the total protein content of the cell [PMID 9155571]. The other route of urea conversion, catalyzed by urea carboxylase, has been reported for yeast, algae [PMID 5679987, 4556303, 6753831] and some bacteria [PMID 15090492]. It is described in urea degradation I.

Reaction steps:
1. 2 H+ + urea + H2O => 2 ammonium + CO2 (EC 3.5.1.5; UREASE-RXN)
   enzyme: Urease, encoded by GBWI-82037

Genes (1): GBWI-82037
